One subsystem of phaeogem Aureococcus anophagefferens, a genome-scale metabolic model of Aureococcus anophagefferens: 3 reactions and 25 genes.

- ADP + a reduced thioredoxin -> dADP + an oxidized thioredoxin + H2O in the cytosol. ADP reductase, encoded by (EGB03927 and EGB03926) or (EGB08299 and EGB06310) or (EGB09589) or (EGB03927) or (EGB09899 and EGB08298 and EGB08282 and EGB05550) or (EGB08282) or (EGB02379 and EGB06334) or (EGB03926) or (EGB04084).
- ATP + dADP -> ADP + dATP in the cytosol. ATP:nucleoside-diphosphate phosphatransferase, encoded by (EGB08282) or (EGB11016) or (EGB10118) or (EGB10638) or (EGB07179) or (EGB03788 and EGB03409) or (EGB03926) or (EGB03927) or (EGB02379 and EGB06334) or (EGB04708 and EGB02672) or (EGB03927 and EGB03926) or (EGB02432 and EGB03967) or (EGB03353) or (EGB12280) or (EGB09899 and EGB08298 and EGB08282 and EGB05550) or (EGB10613).
- ADP + a reduced NrdH glutaredoxin-like protein -> dADP + an oxidized NrdH glutaredoxin-like protein + H2O in the cytosol. RXN0-747, encoded by (EGB08299 and EGB06310) or (EGB09899 and EGB08298 and EGB08282 and EGB05550) or (EGB09589) or (EGB03927) or (EGB02379 and EGB06334) or (EGB03927 and EGB03926).

Subsystem: adenosine deoxyribonucleotides de novo biosynthesis II